Sme2.5_07791.1_g00001.1 targets
Solanum melongena, PlantRegMap

Method: promoter scan with the factor's binding motif, no further support

Genes with the motif in their promoter (1163):
Sme2.5_00003.1_g00040.1 Sme2.5_00006.1_g00019.1 Sme2.5_00008.1_g00013.1 Sme2.5_00009.1_g00001.1 Sme2.5_00009.1_g00035.1 Sme2.5_00010.1_g00003.1 Sme2.5_00013.1_g00024.1 Sme2.5_00014.1_g00005.1 Sme2.5_00017.1_g00032.1 Sme2.5_00019.1_g00013.1 Sme2.5_00022.1_g00007.1 Sme2.5_00022.1_g00020.1 Sme2.5_00026.1_g00006.1 Sme2.5_00026.1_g00023.1 Sme2.5_00029.1_g00011.1 Sme2.5_00029.1_g00018.1 Sme2.5_00032.1_g00005.1 Sme2.5_00032.1_g00023.1 Sme2.5_00036.1_g00002.1 Sme2.5_00040.1_g00003.1 Sme2.5_00042.1_g00001.1 Sme2.5_00045.1_g00025.1 Sme2.5_00045.1_g00028.1 Sme2.5_00054.1_g00020.1 Sme2.5_00060.1_g00023.1
Sme2.5_00061.1_g00008.1 Sme2.5_00064.1_g00007.1 Sme2.5_00065.1_g00016.1 Sme2.5_00076.1_g00004.1 Sme2.5_00076.1_g00009.1 Sme2.5_00077.1_g00014.1 Sme2.5_00078.1_g00003.1 Sme2.5_00085.1_g00046.1 Sme2.5_00090.1_g00010.1 Sme2.5_00093.1_g00001.1 Sme2.5_00093.1_g00018.1 Sme2.5_00095.1_g00014.1 Sme2.5_00096.1_g00001.1 Sme2.5_00096.1_g00018.1 Sme2.5_00097.1_g00006.1 Sme2.5_00098.1_g00007.1 Sme2.5_00101.1_g00014.1 Sme2.5_00107.1_g00008.1 Sme2.5_00117.1_g00009.1 Sme2.5_00118.1_g00023.1 Sme2.5_00122.1_g00004.1 Sme2.5_00122.1_g00006.1 Sme2.5_00125.1_g00012.1 Sme2.5_00126.1_g00020.1 Sme2.5_00126.1_g00021.1
Sme2.5_00132.1_g00010.1 Sme2.5_00132.1_g00011.1 Sme2.5_00134.1_g00004.1 Sme2.5_00137.1_g00014.1 Sme2.5_00146.1_g00011.1 Sme2.5_00149.1_g00001.1 Sme2.5_00149.1_g00014.1 Sme2.5_00157.1_g00013.1 Sme2.5_00160.1_g00006.1 Sme2.5_00160.1_g00007.1 Sme2.5_00170.1_g00009.1 Sme2.5_00170.1_g00020.1 Sme2.5_00175.1_g00002.1 Sme2.5_00177.1_g00007.1 Sme2.5_00182.1_g00032.1 Sme2.5_00193.1_g00015.1 Sme2.5_00194.1_g00015.1 Sme2.5_00197.1_g00006.1 Sme2.5_00197.1_g00016.1 Sme2.5_00200.1_g00010.1 Sme2.5_00208.1_g00015.1 Sme2.5_00212.1_g00006.1 Sme2.5_00216.1_g00008.1 Sme2.5_00220.1_g00008.1 Sme2.5_00220.1_g00010.1
Sme2.5_00222.1_g00025.1 Sme2.5_00224.1_g00010.1 Sme2.5_00225.1_g00004.1 Sme2.5_00225.1_g00009.1 Sme2.5_00225.1_g00030.1 Sme2.5_00227.1_g00017.1 Sme2.5_00239.1_g00002.1 Sme2.5_00245.1_g00007.1 Sme2.5_00249.1_g00014.1 Sme2.5_00250.1_g00014.1 Sme2.5_00250.1_g00015.1 Sme2.5_00256.1_g00008.1 Sme2.5_00261.1_g00012.1 Sme2.5_00262.1_g00016.1 Sme2.5_00278.1_g00004.1 Sme2.5_00282.1_g00009.1 Sme2.5_00283.1_g00010.1 Sme2.5_00284.1_g00007.1 Sme2.5_00287.1_g00005.1 Sme2.5_00298.1_g00001.1 Sme2.5_00298.1_g00007.1 Sme2.5_00303.1_g00008.1 Sme2.5_00307.1_g00014.1 Sme2.5_00312.1_g00002.1 Sme2.5_00313.1_g00003.1
Sme2.5_00315.1_g00012.1 Sme2.5_00316.1_g00010.1 Sme2.5_00319.1_g00004.1 Sme2.5_00323.1_g00013.1 Sme2.5_00331.1_g00010.1 Sme2.5_00333.1_g00007.1 Sme2.5_00334.1_g00005.1 Sme2.5_00334.1_g00006.1 Sme2.5_00334.1_g00009.1 Sme2.5_00338.1_g00010.1 Sme2.5_00338.1_g00012.1 Sme2.5_00340.1_g00002.1 Sme2.5_00340.1_g00003.1 Sme2.5_00340.1_g00014.1 Sme2.5_00345.1_g00005.1 Sme2.5_00345.1_g00023.1 Sme2.5_00350.1_g00003.1 Sme2.5_00355.1_g00005.1 Sme2.5_00356.1_g00012.1 Sme2.5_00370.1_g00019.1 Sme2.5_00374.1_g00013.1 Sme2.5_00382.1_g00024.1 Sme2.5_00384.1_g00004.1 Sme2.5_00386.1_g00008.1 Sme2.5_00387.1_g00011.1
Sme2.5_00389.1_g00001.1 Sme2.5_00390.1_g00014.1 Sme2.5_00391.1_g00005.1 Sme2.5_00393.1_g00014.1 Sme2.5_00395.1_g00018.1 Sme2.5_00396.1_g00024.1 Sme2.5_00404.1_g00010.1 Sme2.5_00412.1_g00007.1 Sme2.5_00413.1_g00010.1 Sme2.5_00429.1_g00006.1 Sme2.5_00438.1_g00003.1 Sme2.5_00439.1_g00009.1 Sme2.5_00440.1_g00004.1 Sme2.5_00445.1_g00010.1 Sme2.5_00453.1_g00002.1 Sme2.5_00463.1_g00002.1 Sme2.5_00465.1_g00014.1 Sme2.5_00465.1_g00015.1 Sme2.5_00482.1_g00006.1 Sme2.5_00483.1_g00010.1 Sme2.5_00494.1_g00007.1 Sme2.5_00497.1_g00002.1 Sme2.5_00497.1_g00005.1 Sme2.5_00499.1_g00020.1 Sme2.5_00502.1_g00019.1
Sme2.5_00505.1_g00014.1 Sme2.5_00510.1_g00002.1 Sme2.5_00513.1_g00016.1 Sme2.5_00515.1_g00011.1 Sme2.5_00516.1_g00010.1 Sme2.5_00517.1_g00011.1 Sme2.5_00519.1_g00018.1 Sme2.5_00528.1_g00011.1 Sme2.5_00530.1_g00005.1 Sme2.5_00536.1_g00003.1 Sme2.5_00536.1_g00014.1 Sme2.5_00537.1_g00009.1 Sme2.5_00542.1_g00013.1 Sme2.5_00547.1_g00008.1 Sme2.5_00548.1_g00002.1 Sme2.5_00560.1_g00005.1 Sme2.5_00560.1_g00006.1 Sme2.5_00563.1_g00020.1 Sme2.5_00569.1_g00006.1 Sme2.5_00570.1_g00001.1 Sme2.5_00580.1_g00002.1 Sme2.5_00585.1_g00009.1 Sme2.5_00589.1_g00005.1 Sme2.5_00593.1_g00014.1 Sme2.5_00595.1_g00011.1
Sme2.5_00596.1_g00003.1 Sme2.5_00600.1_g00001.1 Sme2.5_00601.1_g00010.1 Sme2.5_00602.1_g00008.1 Sme2.5_00608.1_g00012.1 Sme2.5_00613.1_g00014.1 Sme2.5_00616.1_g00002.1 Sme2.5_00622.1_g00030.1 Sme2.5_00625.1_g00013.1 Sme2.5_00627.1_g00008.1 Sme2.5_00634.1_g00011.1 Sme2.5_00642.1_g00001.1 Sme2.5_00650.1_g00012.1 Sme2.5_00651.1_g00002.1 Sme2.5_00652.1_g00008.1 Sme2.5_00654.1_g00008.1 Sme2.5_00656.1_g00008.1 Sme2.5_00660.1_g00011.1 Sme2.5_00664.1_g00003.1 Sme2.5_00686.1_g00003.1 Sme2.5_00687.1_g00002.1 Sme2.5_00687.1_g00009.1 Sme2.5_00687.1_g00024.1 Sme2.5_00687.1_g00027.1 Sme2.5_00687.1_g00028.1
Sme2.5_00687.1_g00029.1 Sme2.5_00687.1_g00031.1 Sme2.5_00687.1_g00032.1 Sme2.5_00689.1_g00009.1 Sme2.5_00691.1_g00013.1 Sme2.5_00692.1_g00009.1 Sme2.5_00693.1_g00007.1 Sme2.5_00706.1_g00002.1 Sme2.5_00707.1_g00009.1 Sme2.5_00709.1_g00012.1 Sme2.5_00711.1_g00008.1 Sme2.5_00727.1_g00003.1 Sme2.5_00729.1_g00004.1 Sme2.5_00730.1_g00012.1 Sme2.5_00730.1_g00014.1 Sme2.5_00731.1_g00007.1 Sme2.5_00741.1_g00006.1 Sme2.5_00748.1_g00007.1 Sme2.5_00757.1_g00010.1 Sme2.5_00761.1_g00015.1 Sme2.5_00768.1_g00014.1 Sme2.5_00778.1_g00004.1 Sme2.5_00782.1_g00011.1 Sme2.5_00790.1_g00006.1 Sme2.5_00796.1_g00009.1
Sme2.5_00800.1_g00008.1 Sme2.5_00810.1_g00022.1 Sme2.5_00811.1_g00002.1 Sme2.5_00811.1_g00003.1 Sme2.5_00821.1_g00003.1 Sme2.5_00831.1_g00009.1 Sme2.5_00831.1_g00013.1 Sme2.5_00833.1_g00002.1 Sme2.5_00835.1_g00003.1 Sme2.5_00843.1_g00005.1 Sme2.5_00851.1_g00016.1 Sme2.5_00867.1_g00010.1 Sme2.5_00869.1_g00004.1 Sme2.5_00870.1_g00007.1 Sme2.5_00870.1_g00014.1 Sme2.5_00870.1_g00016.1 Sme2.5_00890.1_g00009.1 Sme2.5_00894.1_g00004.1 Sme2.5_00894.1_g00010.1 Sme2.5_00894.1_g00014.1 Sme2.5_00897.1_g00007.1 Sme2.5_00907.1_g00005.1 Sme2.5_00908.1_g00009.1 Sme2.5_00914.1_g00019.1 Sme2.5_00915.1_g00012.1
Sme2.5_00917.1_g00003.1 Sme2.5_00919.1_g00007.1 Sme2.5_00928.1_g00011.1 Sme2.5_00933.1_g00011.1 Sme2.5_00943.1_g00008.1 Sme2.5_00944.1_g00016.1 Sme2.5_00953.1_g00001.1 Sme2.5_00953.1_g00011.1 Sme2.5_00967.1_g00002.1 Sme2.5_00967.1_g00016.1 Sme2.5_00971.1_g00010.1 Sme2.5_00977.1_g00011.1 Sme2.5_00977.1_g00013.1 Sme2.5_00979.1_g00005.1 Sme2.5_00987.1_g00008.1 Sme2.5_01002.1_g00007.1 Sme2.5_01014.1_g00002.1 Sme2.5_01019.1_g00006.1 Sme2.5_01021.1_g00010.1 Sme2.5_01033.1_g00005.1 Sme2.5_01034.1_g00001.1 Sme2.5_01043.1_g00009.1 Sme2.5_01045.1_g00003.1 Sme2.5_01048.1_g00009.1 Sme2.5_01049.1_g00001.1
Sme2.5_01049.1_g00011.1 Sme2.5_01066.1_g00001.1 Sme2.5_01066.1_g00010.1 Sme2.5_01069.1_g00016.1 Sme2.5_01075.1_g00011.1 Sme2.5_01081.1_g00009.1 Sme2.5_01085.1_g00004.1 Sme2.5_01088.1_g00012.1 Sme2.5_01107.1_g00009.1 Sme2.5_01107.1_g00011.1 Sme2.5_01109.1_g00008.1 Sme2.5_01112.1_g00007.1 Sme2.5_01112.1_g00008.1 Sme2.5_01113.1_g00001.1 Sme2.5_01120.1_g00007.1 Sme2.5_01125.1_g00004.1 Sme2.5_01136.1_g00006.1 Sme2.5_01140.1_g00011.1 Sme2.5_01141.1_g00017.1 Sme2.5_01142.1_g00016.1 Sme2.5_01149.1_g00007.1 Sme2.5_01153.1_g00006.1 Sme2.5_01154.1_g00005.1 Sme2.5_01178.1_g00003.1 Sme2.5_01179.1_g00007.1
Sme2.5_01193.1_g00003.1 Sme2.5_01198.1_g00004.1 Sme2.5_01202.1_g00001.1 Sme2.5_01205.1_g00003.1 Sme2.5_01211.1_g00006.1 Sme2.5_01215.1_g00010.1 Sme2.5_01220.1_g00002.1 Sme2.5_01221.1_g00004.1 Sme2.5_01222.1_g00007.1 Sme2.5_01229.1_g00004.1 Sme2.5_01237.1_g00007.1 Sme2.5_01242.1_g00011.1 Sme2.5_01260.1_g00001.1 Sme2.5_01266.1_g00007.1 Sme2.5_01270.1_g00009.1 Sme2.5_01274.1_g00006.1 Sme2.5_01278.1_g00010.1 Sme2.5_01279.1_g00011.1 Sme2.5_01288.1_g00001.1 Sme2.5_01294.1_g00003.1 Sme2.5_01303.1_g00008.1 Sme2.5_01304.1_g00001.1 Sme2.5_01308.1_g00002.1 Sme2.5_01324.1_g00004.1 Sme2.5_01328.1_g00004.1
Sme2.5_01328.1_g00006.1 Sme2.5_01342.1_g00013.1 Sme2.5_01348.1_g00006.1 Sme2.5_01360.1_g00001.1 Sme2.5_01362.1_g00004.1 Sme2.5_01379.1_g00011.1 Sme2.5_01389.1_g00005.1 Sme2.5_01392.1_g00012.1 Sme2.5_01416.1_g00004.1 Sme2.5_01417.1_g00010.1 Sme2.5_01423.1_g00004.1 Sme2.5_01427.1_g00006.1 Sme2.5_01428.1_g00002.1 Sme2.5_01428.1_g00003.1 Sme2.5_01431.1_g00003.1 Sme2.5_01440.1_g00006.1 Sme2.5_01448.1_g00007.1 Sme2.5_01451.1_g00008.1 Sme2.5_01460.1_g00002.1 Sme2.5_01467.1_g00007.1 Sme2.5_01473.1_g00003.1 Sme2.5_01487.1_g00008.1 Sme2.5_01491.1_g00001.1 Sme2.5_01498.1_g00008.1 Sme2.5_01500.1_g00005.1
Sme2.5_01520.1_g00005.1 Sme2.5_01526.1_g00004.1 Sme2.5_01546.1_g00008.1 Sme2.5_01547.1_g00012.1 Sme2.5_01549.1_g00002.1 Sme2.5_01559.1_g00001.1 Sme2.5_01562.1_g00009.1 Sme2.5_01594.1_g00004.1 Sme2.5_01606.1_g00002.1 Sme2.5_01613.1_g00007.1 Sme2.5_01614.1_g00006.1 Sme2.5_01624.1_g00005.1 Sme2.5_01626.1_g00008.1 Sme2.5_01638.1_g00006.1 Sme2.5_01643.1_g00012.1 Sme2.5_01645.1_g00006.1 Sme2.5_01646.1_g00004.1 Sme2.5_01648.1_g00011.1 Sme2.5_01664.1_g00010.1 Sme2.5_01668.1_g00003.1 Sme2.5_01677.1_g00010.1 Sme2.5_01681.1_g00002.1 Sme2.5_01681.1_g00003.1 Sme2.5_01697.1_g00002.1 Sme2.5_01700.1_g00004.1
Sme2.5_01724.1_g00015.1 Sme2.5_01731.1_g00009.1 Sme2.5_01736.1_g00003.1 Sme2.5_01739.1_g00001.1 Sme2.5_01763.1_g00006.1 Sme2.5_01775.1_g00012.1 Sme2.5_01781.1_g00005.1 Sme2.5_01785.1_g00007.1 Sme2.5_01791.1_g00004.1 Sme2.5_01791.1_g00009.1 Sme2.5_01817.1_g00017.1 Sme2.5_01820.1_g00002.1 Sme2.5_01821.1_g00008.1 Sme2.5_01824.1_g00003.1 Sme2.5_01839.1_g00004.1 Sme2.5_01842.1_g00003.1 Sme2.5_01851.1_g00002.1 Sme2.5_01851.1_g00007.1 Sme2.5_01861.1_g00002.1 Sme2.5_01872.1_g00003.1 Sme2.5_01876.1_g00001.1 Sme2.5_01887.1_g00007.1 Sme2.5_01892.1_g00006.1 Sme2.5_01903.1_g00004.1 Sme2.5_01903.1_g00005.1
Sme2.5_01904.1_g00006.1 Sme2.5_01910.1_g00008.1 Sme2.5_01915.1_g00003.1 Sme2.5_01930.1_g00008.1 Sme2.5_01941.1_g00002.1 Sme2.5_01941.1_g00005.1 Sme2.5_01944.1_g00009.1 Sme2.5_01944.1_g00010.1 Sme2.5_01954.1_g00006.1 Sme2.5_01963.1_g00003.1 Sme2.5_01969.1_g00007.1 Sme2.5_01972.1_g00007.1 Sme2.5_01980.1_g00012.1 Sme2.5_01984.1_g00010.1 Sme2.5_01996.1_g00007.1 Sme2.5_01998.1_g00004.1 Sme2.5_02001.1_g00003.1 Sme2.5_02010.1_g00004.1 Sme2.5_02018.1_g00004.1 Sme2.5_02020.1_g00004.1 Sme2.5_02030.1_g00004.1 Sme2.5_02037.1_g00004.1 Sme2.5_02064.1_g00005.1 Sme2.5_02074.1_g00008.1 Sme2.5_02077.1_g00005.1
Sme2.5_02085.1_g00005.1 Sme2.5_02089.1_g00004.1 Sme2.5_02108.1_g00005.1 Sme2.5_02115.1_g00007.1 Sme2.5_02133.1_g00003.1 Sme2.5_02138.1_g00006.1 Sme2.5_02138.1_g00009.1 Sme2.5_02138.1_g00010.1 Sme2.5_02149.1_g00002.1 Sme2.5_02152.1_g00007.1 Sme2.5_02154.1_g00001.1 Sme2.5_02161.1_g00004.1 Sme2.5_02173.1_g00003.1 Sme2.5_02181.1_g00004.1 Sme2.5_02183.1_g00001.1 Sme2.5_02186.1_g00006.1 Sme2.5_02189.1_g00005.1 Sme2.5_02196.1_g00001.1 Sme2.5_02202.1_g00005.1 Sme2.5_02219.1_g00008.1 Sme2.5_02221.1_g00002.1 Sme2.5_02221.1_g00006.1 Sme2.5_02227.1_g00004.1 Sme2.5_02228.1_g00003.1 Sme2.5_02234.1_g00004.1
Sme2.5_02237.1_g00006.1 Sme2.5_02243.1_g00003.1 Sme2.5_02254.1_g00001.1 Sme2.5_02254.1_g00002.1 Sme2.5_02256.1_g00006.1 Sme2.5_02272.1_g00002.1 Sme2.5_02276.1_g00007.1 Sme2.5_02279.1_g00004.1 Sme2.5_02284.1_g00001.1 Sme2.5_02294.1_g00006.1 Sme2.5_02312.1_g00009.1 Sme2.5_02319.1_g00003.1 Sme2.5_02320.1_g00002.1 Sme2.5_02328.1_g00008.1 Sme2.5_02329.1_g00004.1 Sme2.5_02330.1_g00004.1 Sme2.5_02333.1_g00001.1 Sme2.5_02371.1_g00002.1 Sme2.5_02372.1_g00003.1 Sme2.5_02385.1_g00004.1 Sme2.5_02404.1_g00003.1 Sme2.5_02411.1_g00003.1 Sme2.5_02422.1_g00001.1 Sme2.5_02426.1_g00001.1 Sme2.5_02431.1_g00003.1
Sme2.5_02432.1_g00005.1 Sme2.5_02445.1_g00011.1 Sme2.5_02450.1_g00004.1 Sme2.5_02488.1_g00004.1 Sme2.5_02502.1_g00006.1 Sme2.5_02516.1_g00002.1 Sme2.5_02516.1_g00008.1 Sme2.5_02521.1_g00004.1 Sme2.5_02531.1_g00002.1 Sme2.5_02538.1_g00005.1 Sme2.5_02557.1_g00001.1 Sme2.5_02562.1_g00005.1 Sme2.5_02576.1_g00004.1 Sme2.5_02592.1_g00012.1 Sme2.5_02595.1_g00008.1 Sme2.5_02596.1_g00006.1 Sme2.5_02598.1_g00008.1 Sme2.5_02606.1_g00008.1 Sme2.5_02622.1_g00003.1 Sme2.5_02625.1_g00001.1 Sme2.5_02629.1_g00003.1 Sme2.5_02630.1_g00002.1 Sme2.5_02643.1_g00004.1 Sme2.5_02645.1_g00005.1 Sme2.5_02653.1_g00002.1
Sme2.5_02665.1_g00002.1 Sme2.5_02676.1_g00008.1 Sme2.5_02698.1_g00001.1 Sme2.5_02700.1_g00006.1 Sme2.5_02701.1_g00006.1 Sme2.5_02702.1_g00003.1 Sme2.5_02702.1_g00004.1 Sme2.5_02713.1_g00003.1 Sme2.5_02715.1_g00005.1 Sme2.5_02718.1_g00004.1 Sme2.5_02722.1_g00009.1 Sme2.5_02726.1_g00006.1 Sme2.5_02732.1_g00005.1 Sme2.5_02740.1_g00011.1 Sme2.5_02745.1_g00003.1 Sme2.5_02746.1_g00002.1 Sme2.5_02746.1_g00003.1 Sme2.5_02752.1_g00008.1 Sme2.5_02768.1_g00006.1 Sme2.5_02776.1_g00001.1 Sme2.5_02809.1_g00015.1 Sme2.5_02822.1_g00002.1 Sme2.5_02836.1_g00004.1 Sme2.5_02837.1_g00002.1 Sme2.5_02855.1_g00006.1
Sme2.5_02858.1_g00005.1 Sme2.5_02862.1_g00003.1 Sme2.5_02863.1_g00003.1 Sme2.5_02863.1_g00005.1 Sme2.5_02874.1_g00008.1 Sme2.5_02888.1_g00010.1 Sme2.5_02898.1_g00002.1 Sme2.5_02905.1_g00006.1 Sme2.5_02907.1_g00001.1 Sme2.5_02907.1_g00003.1 Sme2.5_02916.1_g00001.1 Sme2.5_02930.1_g00006.1 Sme2.5_02932.1_g00011.1 Sme2.5_02937.1_g00002.1 Sme2.5_02956.1_g00001.1 Sme2.5_02956.1_g00002.1 Sme2.5_02957.1_g00004.1 Sme2.5_02969.1_g00004.1 Sme2.5_02981.1_g00004.1 Sme2.5_03001.1_g00003.1 Sme2.5_03025.1_g00002.1 Sme2.5_03039.1_g00003.1 Sme2.5_03042.1_g00006.1 Sme2.5_03043.1_g00002.1 Sme2.5_03056.1_g00002.1
Sme2.5_03069.1_g00002.1 Sme2.5_03078.1_g00006.1 Sme2.5_03078.1_g00007.1 Sme2.5_03102.1_g00005.1 Sme2.5_03104.1_g00007.1 Sme2.5_03110.1_g00001.1 Sme2.5_03110.1_g00002.1 Sme2.5_03110.1_g00005.1 Sme2.5_03116.1_g00001.1 Sme2.5_03130.1_g00007.1 Sme2.5_03132.1_g00001.1 Sme2.5_03136.1_g00002.1 Sme2.5_03141.1_g00010.1 Sme2.5_03141.1_g00012.1 Sme2.5_03145.1_g00001.1 Sme2.5_03149.1_g00002.1 Sme2.5_03162.1_g00008.1 Sme2.5_03162.1_g00009.1 Sme2.5_03177.1_g00003.1 Sme2.5_03192.1_g00003.1 Sme2.5_03194.1_g00001.1 Sme2.5_03194.1_g00004.1 Sme2.5_03196.1_g00002.1 Sme2.5_03207.1_g00002.1 Sme2.5_03208.1_g00002.1
Sme2.5_03231.1_g00010.1 Sme2.5_03233.1_g00001.1 Sme2.5_03236.1_g00005.1 Sme2.5_03249.1_g00002.1 Sme2.5_03252.1_g00001.1 Sme2.5_03285.1_g00007.1 Sme2.5_03292.1_g00003.1 Sme2.5_03298.1_g00001.1 Sme2.5_03300.1_g00005.1 Sme2.5_03323.1_g00002.1 Sme2.5_03349.1_g00005.1 Sme2.5_03350.1_g00008.1 Sme2.5_03351.1_g00012.1 Sme2.5_03351.1_g00013.1 Sme2.5_03351.1_g00016.1 Sme2.5_03368.1_g00010.1 Sme2.5_03378.1_g00006.1 Sme2.5_03383.1_g00009.1 Sme2.5_03384.1_g00005.1 Sme2.5_03393.1_g00006.1 Sme2.5_03422.1_g00011.1 Sme2.5_03459.1_g00004.1 Sme2.5_03467.1_g00003.1 Sme2.5_03474.1_g00001.1 Sme2.5_03481.1_g00002.1
Sme2.5_03493.1_g00004.1 Sme2.5_03496.1_g00005.1 Sme2.5_03512.1_g00002.1 Sme2.5_03521.1_g00002.1 Sme2.5_03529.1_g00011.1 Sme2.5_03536.1_g00001.1 Sme2.5_03538.1_g00001.1 Sme2.5_03565.1_g00004.1 Sme2.5_03584.1_g00004.1 Sme2.5_03591.1_g00004.1 Sme2.5_03593.1_g00009.1 Sme2.5_03604.1_g00001.1 Sme2.5_03604.1_g00005.1 Sme2.5_03610.1_g00001.1 Sme2.5_03628.1_g00001.1 Sme2.5_03629.1_g00002.1 Sme2.5_03633.1_g00002.1 Sme2.5_03639.1_g00007.1 Sme2.5_03647.1_g00004.1 Sme2.5_03649.1_g00001.1 Sme2.5_03678.1_g00002.1 Sme2.5_03678.1_g00004.1 Sme2.5_03681.1_g00010.1 Sme2.5_03686.1_g00004.1 Sme2.5_03698.1_g00007.1
Sme2.5_03705.1_g00001.1 Sme2.5_03730.1_g00001.1 Sme2.5_03737.1_g00011.1 Sme2.5_03759.1_g00007.1 Sme2.5_03763.1_g00008.1 Sme2.5_03775.1_g00007.1 Sme2.5_03810.1_g00003.1 Sme2.5_03816.1_g00002.1 Sme2.5_03825.1_g00007.1 Sme2.5_03832.1_g00006.1 Sme2.5_03843.1_g00007.1 Sme2.5_03852.1_g00009.1 Sme2.5_03865.1_g00005.1 Sme2.5_03867.1_g00004.1 Sme2.5_03901.1_g00001.1 Sme2.5_03902.1_g00005.1 Sme2.5_03903.1_g00005.1 Sme2.5_03945.1_g00004.1 Sme2.5_03945.1_g00005.1 Sme2.5_03972.1_g00002.1 Sme2.5_03997.1_g00006.1 Sme2.5_03997.1_g00007.1 Sme2.5_04005.1_g00003.1 Sme2.5_04005.1_g00004.1 Sme2.5_04020.1_g00005.1
Sme2.5_04026.1_g00002.1 Sme2.5_04028.1_g00007.1 Sme2.5_04089.1_g00001.1 Sme2.5_04094.1_g00002.1 Sme2.5_04096.1_g00003.1 Sme2.5_04117.1_g00003.1 Sme2.5_04160.1_g00005.1 Sme2.5_04179.1_g00004.1 Sme2.5_04181.1_g00001.1 Sme2.5_04184.1_g00005.1 Sme2.5_04204.1_g00004.1 Sme2.5_04218.1_g00009.1 Sme2.5_04229.1_g00006.1 Sme2.5_04245.1_g00001.1 Sme2.5_04262.1_g00006.1 Sme2.5_04282.1_g00004.1 Sme2.5_04285.1_g00006.1 Sme2.5_04287.1_g00008.1 Sme2.5_04298.1_g00001.1 Sme2.5_04301.1_g00005.1 Sme2.5_04323.1_g00002.1 Sme2.5_04356.1_g00003.1 Sme2.5_04381.1_g00002.1 Sme2.5_04382.1_g00003.1 Sme2.5_04384.1_g00003.1
Sme2.5_04389.1_g00001.1 Sme2.5_04390.1_g00003.1 Sme2.5_04397.1_g00002.1 Sme2.5_04397.1_g00005.1 Sme2.5_04411.1_g00004.1 Sme2.5_04445.1_g00005.1 Sme2.5_04448.1_g00002.1 Sme2.5_04457.1_g00004.1 Sme2.5_04457.1_g00005.1 Sme2.5_04463.1_g00002.1 Sme2.5_04465.1_g00001.1 Sme2.5_04465.1_g00003.1 Sme2.5_04489.1_g00003.1 Sme2.5_04490.1_g00004.1 Sme2.5_04504.1_g00002.1 Sme2.5_04509.1_g00001.1 Sme2.5_04513.1_g00004.1 Sme2.5_04584.1_g00002.1 Sme2.5_04607.1_g00003.1 Sme2.5_04609.1_g00003.1 Sme2.5_04609.1_g00004.1 Sme2.5_04609.1_g00005.1 Sme2.5_04622.1_g00002.1 Sme2.5_04622.1_g00003.1 Sme2.5_04628.1_g00002.1
Sme2.5_04661.1_g00003.1 Sme2.5_04668.1_g00005.1 Sme2.5_04684.1_g00004.1 Sme2.5_04684.1_g00005.1 Sme2.5_04727.1_g00004.1 Sme2.5_04730.1_g00004.1 Sme2.5_04745.1_g00003.1 Sme2.5_04759.1_g00005.1 Sme2.5_04773.1_g00007.1 Sme2.5_04777.1_g00002.1 Sme2.5_04795.1_g00002.1 Sme2.5_04806.1_g00005.1 Sme2.5_04810.1_g00003.1 Sme2.5_04844.1_g00002.1 Sme2.5_04849.1_g00003.1 Sme2.5_04853.1_g00003.1 Sme2.5_04865.1_g00002.1 Sme2.5_04905.1_g00002.1 Sme2.5_04916.1_g00006.1 Sme2.5_04922.1_g00002.1 Sme2.5_04941.1_g00001.1 Sme2.5_04965.1_g00006.1 Sme2.5_05032.1_g00001.1 Sme2.5_05051.1_g00004.1 Sme2.5_05054.1_g00004.1
Sme2.5_05101.1_g00003.1 Sme2.5_05112.1_g00005.1 Sme2.5_05132.1_g00002.1 Sme2.5_05140.1_g00003.1 Sme2.5_05152.1_g00006.1 Sme2.5_05164.1_g00001.1 Sme2.5_05166.1_g00001.1 Sme2.5_05174.1_g00003.1 Sme2.5_05174.1_g00004.1 Sme2.5_05175.1_g00002.1 Sme2.5_05223.1_g00001.1 Sme2.5_05226.1_g00002.1 Sme2.5_05250.1_g00005.1 Sme2.5_05265.1_g00003.1 Sme2.5_05294.1_g00005.1 Sme2.5_05295.1_g00001.1 Sme2.5_05296.1_g00003.1 Sme2.5_05343.1_g00003.1 Sme2.5_05346.1_g00004.1 Sme2.5_05346.1_g00005.1 Sme2.5_05364.1_g00002.1 Sme2.5_05377.1_g00003.1 Sme2.5_05390.1_g00005.1 Sme2.5_05393.1_g00002.1 Sme2.5_05398.1_g00009.1
Sme2.5_05421.1_g00005.1 Sme2.5_05425.1_g00002.1 Sme2.5_05447.1_g00002.1 Sme2.5_05456.1_g00006.1 Sme2.5_05474.1_g00002.1 Sme2.5_05479.1_g00005.1 Sme2.5_05480.1_g00001.1 Sme2.5_05505.1_g00004.1 Sme2.5_05532.1_g00002.1 Sme2.5_05567.1_g00005.1 Sme2.5_05582.1_g00003.1 Sme2.5_05595.1_g00001.1 Sme2.5_05595.1_g00002.1 Sme2.5_05609.1_g00005.1 Sme2.5_05647.1_g00001.1 Sme2.5_05647.1_g00002.1 Sme2.5_05681.1_g00001.1 Sme2.5_05681.1_g00003.1 Sme2.5_05692.1_g00001.1 Sme2.5_05707.1_g00003.1 Sme2.5_05728.1_g00003.1 Sme2.5_05755.1_g00002.1 Sme2.5_05767.1_g00001.1 Sme2.5_05795.1_g00002.1 Sme2.5_05858.1_g00004.1
Sme2.5_05882.1_g00005.1 Sme2.5_05893.1_g00005.1 Sme2.5_05933.1_g00003.1 Sme2.5_05957.1_g00002.1 Sme2.5_05978.1_g00003.1 Sme2.5_05981.1_g00004.1 Sme2.5_06013.1_g00003.1 Sme2.5_06021.1_g00001.1 Sme2.5_06021.1_g00002.1 Sme2.5_06023.1_g00003.1 Sme2.5_06027.1_g00002.1 Sme2.5_06034.1_g00004.1 Sme2.5_06037.1_g00004.1 Sme2.5_06048.1_g00004.1 Sme2.5_06048.1_g00005.1 Sme2.5_06061.1_g00004.1 Sme2.5_06065.1_g00005.1 Sme2.5_06081.1_g00002.1 Sme2.5_06085.1_g00007.1 Sme2.5_06086.1_g00004.1 Sme2.5_06106.1_g00001.1 Sme2.5_06113.1_g00006.1 Sme2.5_06114.1_g00002.1 Sme2.5_06155.1_g00003.1 Sme2.5_06168.1_g00002.1
Sme2.5_06180.1_g00002.1 Sme2.5_06189.1_g00002.1 Sme2.5_06189.1_g00003.1 Sme2.5_06200.1_g00004.1 Sme2.5_06260.1_g00001.1 Sme2.5_06282.1_g00001.1 Sme2.5_06291.1_g00003.1 Sme2.5_06293.1_g00010.1 Sme2.5_06305.1_g00003.1 Sme2.5_06307.1_g00008.1 Sme2.5_06326.1_g00001.1 Sme2.5_06350.1_g00003.1 Sme2.5_06359.1_g00003.1 Sme2.5_06405.1_g00005.1 Sme2.5_06414.1_g00003.1 Sme2.5_06428.1_g00002.1 Sme2.5_06437.1_g00002.1 Sme2.5_06444.1_g00005.1 Sme2.5_06484.1_g00008.1 Sme2.5_06486.1_g00001.1 Sme2.5_06506.1_g00002.1 Sme2.5_06506.1_g00003.1 Sme2.5_06513.1_g00001.1 Sme2.5_06532.1_g00003.1 Sme2.5_06592.1_g00001.1
Sme2.5_06612.1_g00004.1 Sme2.5_06623.1_g00001.1 Sme2.5_06646.1_g00001.1 Sme2.5_06682.1_g00007.1 Sme2.5_06711.1_g00001.1 Sme2.5_06711.1_g00002.1 Sme2.5_06721.1_g00005.1 Sme2.5_06730.1_g00001.1 Sme2.5_06748.1_g00002.1 Sme2.5_06758.1_g00002.1 Sme2.5_06758.1_g00005.1 Sme2.5_06776.1_g00002.1 Sme2.5_06831.1_g00004.1 Sme2.5_06841.1_g00004.1 Sme2.5_06850.1_g00003.1 Sme2.5_06865.1_g00003.1 Sme2.5_06879.1_g00003.1 Sme2.5_06880.1_g00001.1 Sme2.5_06897.1_g00005.1 Sme2.5_06898.1_g00003.1 Sme2.5_06910.1_g00003.1 Sme2.5_06915.1_g00001.1 Sme2.5_06928.1_g00002.1 Sme2.5_06935.1_g00002.1 Sme2.5_06945.1_g00003.1
Sme2.5_06955.1_g00001.1 Sme2.5_06955.1_g00002.1 Sme2.5_06961.1_g00001.1 Sme2.5_06973.1_g00003.1 Sme2.5_06987.1_g00003.1 Sme2.5_07000.1_g00002.1 Sme2.5_07011.1_g00001.1 Sme2.5_07055.1_g00014.1 Sme2.5_07055.1_g00015.1 Sme2.5_07078.1_g00003.1 Sme2.5_07096.1_g00004.1 Sme2.5_07109.1_g00001.1 Sme2.5_07131.1_g00002.1 Sme2.5_07134.1_g00001.1 Sme2.5_07176.1_g00002.1 Sme2.5_07190.1_g00002.1 Sme2.5_07201.1_g00001.1 Sme2.5_07223.1_g00001.1 Sme2.5_07257.1_g00002.1 Sme2.5_07271.1_g00002.1 Sme2.5_07279.1_g00001.1 Sme2.5_07281.1_g00002.1 Sme2.5_07282.1_g00001.1 Sme2.5_07351.1_g00005.1 Sme2.5_07378.1_g00002.1
Sme2.5_07387.1_g00005.1 Sme2.5_07400.1_g00003.1 Sme2.5_07424.1_g00002.1 Sme2.5_07438.1_g00005.1 Sme2.5_07440.1_g00003.1 Sme2.5_07445.1_g00001.1 Sme2.5_07446.1_g00001.1 Sme2.5_07448.1_g00002.1 Sme2.5_07449.1_g00001.1 Sme2.5_07478.1_g00005.1 Sme2.5_07524.1_g00004.1 Sme2.5_07537.1_g00001.1 Sme2.5_07550.1_g00002.1 Sme2.5_07552.1_g00003.1 Sme2.5_07552.1_g00004.1 Sme2.5_07562.1_g00002.1 Sme2.5_07583.1_g00004.1 Sme2.5_07677.1_g00005.1 Sme2.5_07689.1_g00001.1 Sme2.5_07692.1_g00002.1 Sme2.5_07718.1_g00003.1 Sme2.5_07719.1_g00002.1 Sme2.5_07775.1_g00001.1 Sme2.5_07778.1_g00001.1 Sme2.5_07783.1_g00003.1
Sme2.5_07784.1_g00002.1 Sme2.5_07794.1_g00001.1 Sme2.5_07817.1_g00004.1 Sme2.5_07822.1_g00004.1 Sme2.5_07827.1_g00001.1 Sme2.5_07868.1_g00002.1 Sme2.5_07896.1_g00002.1 Sme2.5_07942.1_g00004.1 Sme2.5_07952.1_g00001.1 Sme2.5_07966.1_g00006.1 Sme2.5_08029.1_g00008.1 Sme2.5_08031.1_g00002.1 Sme2.5_08058.1_g00004.1 Sme2.5_08087.1_g00001.1 Sme2.5_08090.1_g00002.1 Sme2.5_08124.1_g00005.1 Sme2.5_08149.1_g00003.1 Sme2.5_08275.1_g00002.1 Sme2.5_08282.1_g00001.1 Sme2.5_08294.1_g00002.1 Sme2.5_08329.1_g00003.1 Sme2.5_08388.1_g00002.1 Sme2.5_08391.1_g00001.1 Sme2.5_08391.1_g00003.1 Sme2.5_08445.1_g00002.1
Sme2.5_08457.1_g00003.1 Sme2.5_08475.1_g00002.1 Sme2.5_08522.1_g00002.1 Sme2.5_08522.1_g00003.1 Sme2.5_08541.1_g00001.1 Sme2.5_08578.1_g00003.1 Sme2.5_08614.1_g00002.1 Sme2.5_08651.1_g00002.1 Sme2.5_08652.1_g00001.1 Sme2.5_08659.1_g00003.1 Sme2.5_08667.1_g00004.1 Sme2.5_08701.1_g00002.1 Sme2.5_08702.1_g00005.1 Sme2.5_08744.1_g00006.1 Sme2.5_08764.1_g00001.1 Sme2.5_08770.1_g00003.1 Sme2.5_08771.1_g00002.1 Sme2.5_08812.1_g00001.1 Sme2.5_08840.1_g00004.1 Sme2.5_08858.1_g00001.1 Sme2.5_08889.1_g00001.1 Sme2.5_08905.1_g00001.1 Sme2.5_08910.1_g00004.1 Sme2.5_08937.1_g00001.1 Sme2.5_08959.1_g00003.1
Sme2.5_08983.1_g00001.1 Sme2.5_09007.1_g00002.1 Sme2.5_09063.1_g00001.1 Sme2.5_09072.1_g00003.1 Sme2.5_09073.1_g00002.1 Sme2.5_09102.1_g00010.1 Sme2.5_09130.1_g00001.1 Sme2.5_09160.1_g00002.1 Sme2.5_09197.1_g00001.1 Sme2.5_09223.1_g00002.1 Sme2.5_09236.1_g00001.1 Sme2.5_09240.1_g00002.1 Sme2.5_09300.1_g00001.1 Sme2.5_09343.1_g00001.1 Sme2.5_09344.1_g00004.1 Sme2.5_09403.1_g00001.1 Sme2.5_09425.1_g00002.1 Sme2.5_09461.1_g00002.1 Sme2.5_09524.1_g00001.1 Sme2.5_09539.1_g00002.1 Sme2.5_09539.1_g00003.1 Sme2.5_09580.1_g00001.1 Sme2.5_09598.1_g00001.1 Sme2.5_09610.1_g00001.1 Sme2.5_09622.1_g00002.1
Sme2.5_09659.1_g00004.1 Sme2.5_09698.1_g00001.1 Sme2.5_09702.1_g00004.1 Sme2.5_09714.1_g00002.1 Sme2.5_09831.1_g00001.1 Sme2.5_09883.1_g00001.1 Sme2.5_09883.1_g00002.1 Sme2.5_09887.1_g00002.1 Sme2.5_09945.1_g00002.1 Sme2.5_09980.1_g00005.1 Sme2.5_09980.1_g00006.1 Sme2.5_10078.1_g00002.1 Sme2.5_10094.1_g00002.1 Sme2.5_10096.1_g00001.1 Sme2.5_10161.1_g00001.1 Sme2.5_10188.1_g00002.1 Sme2.5_10201.1_g00002.1 Sme2.5_10272.1_g00003.1 Sme2.5_10323.1_g00001.1 Sme2.5_10329.1_g00002.1 Sme2.5_10331.1_g00001.1 Sme2.5_10352.1_g00004.1 Sme2.5_10385.1_g00002.1 Sme2.5_10419.1_g00001.1 Sme2.5_10449.1_g00002.1
Sme2.5_10467.1_g00001.1 Sme2.5_10506.1_g00001.1 Sme2.5_10518.1_g00001.1 Sme2.5_10579.1_g00002.1 Sme2.5_10609.1_g00001.1 Sme2.5_10660.1_g00001.1 Sme2.5_10777.1_g00002.1 Sme2.5_10778.1_g00001.1 Sme2.5_10794.1_g00002.1 Sme2.5_10811.1_g00001.1 Sme2.5_10828.1_g00003.1 Sme2.5_10829.1_g00001.1 Sme2.5_10873.1_g00002.1 Sme2.5_10934.1_g00002.1 Sme2.5_10990.1_g00001.1 Sme2.5_11004.1_g00002.1 Sme2.5_11018.1_g00001.1 Sme2.5_11029.1_g00001.1 Sme2.5_11041.1_g00002.1 Sme2.5_11044.1_g00002.1 Sme2.5_11088.1_g00001.1 Sme2.5_11155.1_g00001.1 Sme2.5_11164.1_g00001.1 Sme2.5_11193.1_g00002.1 Sme2.5_11295.1_g00002.1
Sme2.5_11331.1_g00001.1 Sme2.5_11521.1_g00004.1 Sme2.5_11532.1_g00002.1 Sme2.5_11549.1_g00002.1 Sme2.5_11568.1_g00002.1 Sme2.5_11570.1_g00002.1 Sme2.5_11618.1_g00001.1 Sme2.5_11618.1_g00002.1 Sme2.5_11729.1_g00001.1 Sme2.5_11782.1_g00001.1 Sme2.5_11823.1_g00001.1 Sme2.5_11903.1_g00001.1 Sme2.5_11929.1_g00001.1 Sme2.5_11951.1_g00001.1 Sme2.5_11998.1_g00002.1 Sme2.5_12023.1_g00002.1 Sme2.5_12100.1_g00002.1 Sme2.5_12215.1_g00001.1 Sme2.5_12354.1_g00002.1 Sme2.5_12355.1_g00001.1 Sme2.5_12436.1_g00001.1 Sme2.5_12467.1_g00001.1 Sme2.5_12533.1_g00001.1 Sme2.5_12613.1_g00001.1 Sme2.5_12617.1_g00002.1
Sme2.5_12648.1_g00001.1 Sme2.5_12709.1_g00001.1 Sme2.5_12766.1_g00001.1 Sme2.5_12789.1_g00003.1 Sme2.5_12851.1_g00002.1 Sme2.5_12861.1_g00001.1 Sme2.5_12871.1_g00001.1 Sme2.5_12890.1_g00003.1 Sme2.5_12890.1_g00004.1 Sme2.5_12896.1_g00001.1 Sme2.5_13068.1_g00002.1 Sme2.5_13107.1_g00001.1 Sme2.5_13344.1_g00001.1 Sme2.5_13349.1_g00002.1 Sme2.5_13409.1_g00001.1 Sme2.5_13433.1_g00001.1 Sme2.5_13492.1_g00001.1 Sme2.5_13495.1_g00001.1 Sme2.5_13578.1_g00001.1 Sme2.5_13646.1_g00001.1 Sme2.5_13661.1_g00001.1 Sme2.5_13797.1_g00001.1 Sme2.5_13797.1_g00002.1 Sme2.5_13833.1_g00002.1 Sme2.5_13862.1_g00002.1
Sme2.5_13928.1_g00001.1 Sme2.5_13956.1_g00002.1 Sme2.5_13983.1_g00002.1 Sme2.5_14055.1_g00002.1 Sme2.5_14173.1_g00001.1 Sme2.5_14174.1_g00003.1 Sme2.5_14226.1_g00001.1 Sme2.5_14445.1_g00003.1 Sme2.5_14457.1_g00001.1 Sme2.5_14466.1_g00001.1 Sme2.5_14557.1_g00001.1 Sme2.5_14577.1_g00001.1 Sme2.5_14779.1_g00001.1 Sme2.5_14780.1_g00001.1 Sme2.5_14807.1_g00002.1 Sme2.5_14823.1_g00002.1 Sme2.5_14841.1_g00001.1 Sme2.5_14984.1_g00001.1 Sme2.5_14987.1_g00001.1 Sme2.5_15090.1_g00001.1 Sme2.5_15144.1_g00001.1 Sme2.5_15156.1_g00001.1 Sme2.5_15179.1_g00002.1 Sme2.5_15198.1_g00003.1 Sme2.5_15259.1_g00002.1
Sme2.5_15372.1_g00001.1 Sme2.5_15407.1_g00002.1 Sme2.5_15492.1_g00001.1 Sme2.5_15717.1_g00002.1 Sme2.5_15758.1_g00001.1 Sme2.5_15952.1_g00003.1 Sme2.5_15960.1_g00004.1 Sme2.5_16161.1_g00001.1 Sme2.5_16169.1_g00001.1 Sme2.5_16259.1_g00001.1 Sme2.5_16271.1_g00001.1 Sme2.5_16330.1_g00002.1 Sme2.5_16721.1_g00001.1 Sme2.5_16961.1_g00001.1 Sme2.5_17041.1_g00001.1 Sme2.5_17072.1_g00003.1 Sme2.5_17165.1_g00002.1 Sme2.5_17215.1_g00001.1 Sme2.5_17270.1_g00001.1 Sme2.5_17326.1_g00001.1 Sme2.5_17420.1_g00001.1 Sme2.5_17473.1_g00002.1 Sme2.5_17830.1_g00001.1 Sme2.5_17840.1_g00001.1 Sme2.5_17905.1_g00001.1
Sme2.5_17989.1_g00001.1 Sme2.5_18082.1_g00002.1 Sme2.5_18271.1_g00002.1 Sme2.5_18302.1_g00001.1 Sme2.5_18814.1_g00001.1 Sme2.5_19025.1_g00001.1 Sme2.5_19120.1_g00001.1 Sme2.5_19947.1_g00001.1 Sme2.5_20734.1_g00001.1 Sme2.5_20803.1_g00001.1 Sme2.5_21069.1_g00002.1 Sme2.5_21330.1_g00001.1 Sme2.5_21336.1_g00001.1 Sme2.5_21606.1_g00001.1 Sme2.5_22135.1_g00001.1 Sme2.5_22559.1_g00001.1 Sme2.5_22641.1_g00001.1 Sme2.5_22705.1_g00001.1 Sme2.5_23342.1_g00001.1 Sme2.5_23605.1_g00001.1 Sme2.5_24108.1_g00001.1 Sme2.5_24446.1_g00001.1 Sme2.5_24484.1_g00001.1 Sme2.5_24618.1_g00001.1 Sme2.5_24680.1_g00001.1
Sme2.5_25132.1_g00001.1 Sme2.5_26307.1_g00001.1 Sme2.5_26487.1_g00001.1 Sme2.5_26509.1_g00001.1 Sme2.5_26766.1_g00001.1 Sme2.5_26969.1_g00001.1 Sme2.5_27651.1_g00001.1 Sme2.5_28079.1_g00001.1 Sme2.5_29118.1_g00001.1 Sme2.5_29755.1_g00001.1 Sme2.5_29977.1_g00001.1 Sme2.5_31299.1_g00001.1 Sme2.5_33753.1_g00001.1
